Organism: Dioscorea dumetorum
Source: MapMan bin assignment (PLAZA 5.0)

Genes assigned to this bin (2):
- DDU775G0267
- DDU474G0008

MapMan bin: RNA biosynthesis > RNA polymerase III-dependent transcription > TFIIIf transcription factor heterodimer > small subunit
Identifier: 15.4.6.1
Parent bin: RNA biosynthesis > RNA polymerase III-dependent transcription > TFIIIf transcription factor heterodimer
